Organism: Fonticula alba. Proteins placed by automatic annotation (unreviewed entries).

Other members. Genes: H696_05289 (A0A058Z371)

Pathway: CDP-diacylglycerol biosynthesis (phospholipid metabolism) in Fonticula alba.
